One subsystem of EMBL GEMs Microvirga lotononidis WSM3557, a genome-scale metabolic model of Microvirga lotononidis WSM3557: 9 reactions and 15 genes.
The model file names no subsystems; reactions are grouped by the subsystem or pathway that their identifiers have in BiGG, VMH, KEGG or MetaCyc, so a group may be only a fragment of its pathway.

1. D-serine dehydrogenase
   NADP+ + D-Serine <=> 2-Aminomalonate semialdehyde + H+ + NADPH  (cytosol)
   Genes: WP_009492486.1

2. L-serine dehydrogenase, EC 1.1.1.276
   NADP+ + L-Serine <=> 2-Aminomalonate semialdehyde + H+ + NADPH  (cytosol)
   Genes: WP_009492486.1 or WP_009763583.1

3. Glycerate kinase, EC 2.7.1.31
   ATP + (R)-Glycerate => D-Glycerate 2-phosphate + ADP + H+  (cytosol)
   Genes: WP_009763665.1

4. Phosphoglycerate dehydrogenase, EC 1.1.1.95
   3-Phospho-D-glycerate + NAD+ => 3-Phosphohydroxypyruvate + H+ + NADH  (cytosol)
   Genes: WP_009493858.1 or WP_009763454.1 or WP_009764183.1

5. Phosphoserine transaminase, EC 2.6.1.52
   3-Phosphohydroxypyruvate + L-Glutamate => 2-Oxoglutarate + O-Phospho-L-serine  (cytosol)
   Genes: WP_009763453.1

6. Phosphoserine phosphatase (L-serine), EC 3.1.3.3
   H2O + O-Phospho-L-serine => Phosphate + L-Serine  (cytosol)
   Genes: WP_009764095.1

7. Glycine hydroxymethyltransferase, reversible, EC 2.1.2.1
   L-Serine + 5,6,7,8-Tetrahydrofolate <=> Glycine + H2O + 5,10-Methylenetetrahydrofolate  (cytosol)
   Genes: WP_009491099.1

8. Glycine C-acetyltransferase, EC 2.3.1.37
   Acetyl-CoA + Glycine <=> L-2-Amino-3-oxobutanoate + CoA  (cytosol)
   Genes: WP_040637915.1

9. L-serine deaminase, EC 4.3.1.19
   L-Serine => Ammonium + Pyruvate  (cytosol)
   Genes: WP_009490974.1 or WP_009491092.1 or WP_009763059.1 or WP_040638342.1 or WP_085985190.1

Genes: WP_009492486.1, WP_009491099.1, WP_040637915.1, WP_009763665.1, WP_009763583.1, WP_009493858.1, WP_009763454.1, WP_009764183.1, WP_009763453.1, WP_009764095.1, WP_009490974.1, WP_009491092.1, WP_009763059.1, WP_040638342.1, WP_085985190.1

Subsystem: Glycine and Serine Metabolism